# Ribosome biogenesis in eukaryotes - Propioniciclava sp. MC1595
KEGG pathway brt03008
Organism: Propioniciclava sp. MC1595 (Prokaryotes > Bacteria > Actinomycetota > Propioniciclava)
Genes are placed on KEGG's reference pathway by orthology. The organism may not use every step.
Class: Genetic Information Processing > Translation

Genes:
J4N02_10080: ribonuclease III [K03685; EC 3.1.26.3]
orn (J4N02_11240): oligoribonuclease [K13288; EC 3.1.-.-]
